# Protein processing in endoplasmic reticulum - Thermoproteus tenax
KEGG pathway ttn04141
Organism: Thermoproteus tenax (Prokaryotes > Archaea > Thermoproteota > Thermoproteus)
Projected from a reference pathway through KEGG orthologs, so not all of it need apply to this organism.
Class: Genetic Information Processing > Folding, sorting and degradation

Genes
* TTX_0519: oligosaccharyl transferase stt3 homolog [K07151; EC 2.4.99.18]
* cdc48-1 (TTX_0455): AAA family ATPase, possible cell division control protein cdc48 [K13525]
* cdc48 (TTX_1041): cell division cycle protein, AAA family [K13525]
* hsp20 (TTX_1042): small heat shock protein [K13993]
* TTX_1593: small heat shock protein [K13993]
* eif2A (TTX_0520): translation initiation factor eIF-2 alpha subunit [K03237]
